Threonine biosynthesis in Sodalis glossinidius morsitans

Genome GCF_000010085.1 (Gammaproteobacteria); 3 of 3 orthologous groups present.

- ThrB, Homoserine kinase (COG0083; EC 2.7.1.39): SGP1_RS03755 (WP_011410268.1, 310 aa)
  L-homoserine + ATP = O-phospho-L-homoserine + ADP + H(+)
- SrkA, Homoserine kinase (COG2334; EC 2.7.1.39): SGP1_RS20590 (WP_041867263.1, 328 aa)
  L-homoserine + ATP = O-phospho-L-homoserine + ADP + H(+)
- ThrC, Threonine synthase (COG0498; EC 4.2.3.1): SGP1_RS03760 (WP_011410269.1, 429 aa)
  O-phospho-L-homoserine + H2O = L-threonine + phosphate
